Glyoxylate cycle in Maricaulis maris MCS10

Class: Carbohydrate metabolism. Proteins placed by automatic annotation (unreviewed entries).

Sub-pathway: (S)-malate from isocitrate
Step 2 of 2: malate synthase (EC 2.3.3.9). Genes: Mmar10_1624 (Q0AP71)
  glyoxylate + acetyl-CoA + H2O = (S)-malate + CoA + H(+) [RHEA:18181]
